# Mucin type O-glycan biosynthesis - Mya arenaria (softshell)
KEGG pathway maea00512
Organism: Mya arenaria (softshell) (Eukaryotes > Animals > other Protostomes > Mollusks)
The steps and any description are KEGG's general ones. This genome's genes are matched to them by orthology.
Only part of this genome's gene assignments is listed here.
Class: Metabolism > Glycan biosynthesis and metabolism

O-glycans are a class of glycans that modify serine or threonine residues of proteins. Biosynthesis of O-glycans starts from the transfer of N-acetylgalactosamine (GalNAc) to serine or threonine. The first GalNAc may be extended with sugars including galactose, N-acetylglucosamine, fucose, or sialic acid, but not mannose, glucose, or xylose. Depending on the sugars added, there are four common O-glycan core structures, cores 1 through 4, and an additional four, cores 5 though 8. Mucins are highly O-glycosylated glycoproteins ubiquitous in mucous secretions on cell surfaces and in body fluids. Mucin O-glycans can be branched, and many sugars or groups of sugars are antigenic. Important modifications of mucin O-glycans include O-acetylation of sialic acid and O-sulfation of galactose and N-acetylglucosamine.

O-glycan biosynthesis, mucin type core (module M00056, partly present)
1) [Protein]-L-serine + UDP-N-acetyl-D-galactosamine => Tn antigen. Reaction R05907.
2) Tn antigen => Thomsen-Friedenreich antigen. UDP-D-galactose + Tn antigen <=> UDP + Thomsen-Friedenreich antigen (R05908, EC 2.4.1.122). Catalysed by glycoprotein-N-acetylgalactosamine 3-beta-galactosyltransferase: 128203136, 128204219, 128204663, 128205083, 128206583, 128216939, 128221136, 128229030, 128231668, 128232213, 128232934.
3) Thomsen-Friedenreich antigen => (Gal)1 (GalNAc)1 (GlcNAc)1 (Ser/Thr)1. UDP-N-acetyl-D-glucosamine + Thomsen-Friedenreich antigen <=> UDP + G00025 (R05912, EC 2.4.1.102). Catalysed by beta-1,3-galactosyl-O-glycosyl-glycoprotein beta-1,6-N-acetylglucosaminyltransferase: 128210227, 128234915, 128235628; N-acetylglucosaminyltransferase 3, mucin type: 128230410.
4) From the product of step 1: Tn antigen => (GalNAc)1 (GlcNAc)1 (Ser/Thr)1. Reaction R05909.
5) (GalNAc)1 (GlcNAc)1 (Ser/Thr)1 => (GalNAc)1 (GlcNAc)2 (Ser/Thr)1. UDP-N-acetyl-D-glucosamine + G00028 <=> UDP + G00029 (R05915, EC 2.4.1.148). Catalysed by N-acetylglucosaminyltransferase 3, mucin type: 128230410.
6) From the product of step 1: Tn antigen => (GalNAc)1 (GlcNAc)1 (Ser/Thr)1. UDP-N-acetyl-D-glucosamine + Tn antigen <=> UDP + G00031 (R05910, EC 2.4.1.102). Catalysed by beta-1,3-galactosyl-O-glycosyl-glycoprotein beta-1,6-N-acetylglucosaminyltransferase: 128210227, 128234915, 128235628.
